# Folate biosynthesis - Gordonia iterans
KEGG pathway git00790
Organism: Gordonia iterans (Prokaryotes > Bacteria > Actinomycetota > Gordonia)
Genes are placed on KEGG's reference pathway by orthology. The organism may not use every step.
Class: Metabolism > Metabolism of cofactors and vitamins

Tetrahydrofolate biosynthesis, GTP => THF (module M00126, complete in this genome):
1) GTP => Formamidopyrimidine nucleoside triphosphate. GTP + H2O <=> Formamidopyrimidine nucleoside triphosphate (R00428, EC 3.5.4.16). Catalysed by GTP cyclohydrolase IA: folE (C6V83_03685).
2) Formamidopyrimidine nucleoside triphosphate => 2,5-Diaminopyrimidine nucleoside triphosphate. Formamidopyrimidine nucleoside triphosphate + H2O <=> 2,5-Diaminopyrimidine nucleoside triphosphate + Formate (R05046, EC 3.5.4.16). Catalysed by GTP cyclohydrolase IA: folE.
3) 2,5-Diaminopyrimidine nucleoside triphosphate <=> 2,5-Diamino-6-(5'-triphosphoryl-3',4'-trihydroxy-2'-oxopentyl)-amino-4-oxopyrimidine (R05048, EC 3.5.4.16). Catalysed by GTP cyclohydrolase IA: folE.
4) 2,5-Diamino-6-(5'-triphosphoryl-3',4'-trihydroxy-2'-oxopentyl)-amino-4-oxopyrimidine => 7,8-Dihydroneopterin 3'-triphosphate. 7,8-Dihydroneopterin 3'-triphosphate + H2O <=> 2,5-Diamino-6-(5'-triphosphoryl-3',4'-trihydroxy-2'-oxopentyl)-amino-4-oxopyrimidine (R04639, EC 3.5.4.16). Catalysed by GTP cyclohydrolase IA: folE.
5) 7,8-Dihydroneopterin 3'-triphosphate => Dihydroneopterin phosphate. Reaction R04638. No gene is listed for this step.
6) Dihydroneopterin phosphate => 7,8-Dihydroneopterin. Reaction R04621. No gene is listed for this step.
* Alternative to steps 5-6: 7,8-Dihydroneopterin 3'-triphosphate => 7,8-Dihydroneopterin. 7,8-Dihydroneopterin 3'-triphosphate + 3 H2O <=> 7,8-Dihydroneopterin + 3 Orthophosphate (R04620, EC 3.1.3.1). Catalysed by alkaline phosphatase D: C6V83_03085.
7) 7,8-Dihydroneopterin => 6-(Hydroxymethyl)-7,8-dihydropterin. 7,8-Dihydroneopterin <=> Glycolaldehyde + 6-(Hydroxymethyl)-7,8-dihydropterin (R03504, EC 4.1.2.25). Catalysed by 7,8-dihydroneopterin aldolase/epimerase/oxygenase: folB (C6V83_03695).
8) 6-(Hydroxymethyl)-7,8-dihydropterin => 6-Hydroxymethyl-7,8-dihydropterin diphosphate. ATP + 6-(Hydroxymethyl)-7,8-dihydropterin <=> AMP + 6-Hydroxymethyl-7,8-dihydropterin diphosphate (R03503, EC 2.7.6.3). Catalysed by 2-amino-4-hydroxy-6-hydroxymethyldihydropteridine diphosphokinase: folK (C6V83_03700).
9) From the product of step 7: 6-(Hydroxymethyl)-7,8-dihydropterin => Dihydropteroate. 6-(Hydroxymethyl)-7,8-dihydropterin + 4-Aminobenzoate <=> Dihydropteroate + H2O (R03066, EC 2.5.1.15). Catalysed by dihydropteroate synthase: folP (C6V83_03690).
10) From the product of step 8: 6-Hydroxymethyl-7,8-dihydropterin diphosphate => Dihydropteroate. 6-Hydroxymethyl-7,8-dihydropterin diphosphate + 4-Aminobenzoate <=> Diphosphate + Dihydropteroate (R03067, EC 2.5.1.15). Catalysed by dihydropteroate synthase: folP.
11) Dihydropteroate => Dihydrofolate. ATP + Dihydropteroate + L-Glutamate <=> ADP + Orthophosphate + Dihydrofolate (R02237, EC 6.3.2.12, 6.3.2.17). Catalysed by dihydrofolate synthase / folylpolyglutamate synthase: C6V83_08755.
12) Dihydrofolate <=> Tetrahydrofolate. Tetrahydrofolate + NAD+ <=> Dihydrofolate + NADH + H+ (R00936, EC 1.5.1.3). Catalysed by dihydrofolate reductase: C6V83_09405. Alternatively: Tetrahydrofolate + NADP+ <=> Dihydrofolate + NADPH + H+ (R00939, EC 1.5.1.3). Catalysed by dihydrofolate reductase: C6V83_09405.

Molybdenum cofactor biosynthesis, GTP => molybdenum cofactor (module M00880, partly present):
1) GTP => (8S)-3',8-Cyclo-7,8-dihydroguanosine 5'-triphosphate. GTP + S-Adenosyl-L-methionine + Reduced acceptor <=> (8S)-3',8-Cyclo-7,8-dihydroguanosine 5'-triphosphate + 5'-Deoxyadenosine + L-Methionine + Acceptor (R09394, EC 4.1.99.22). Catalysed by GTP 3',8-cyclase: C6V83_08465.
2) (8S)-3',8-Cyclo-7,8-dihydroguanosine 5'-triphosphate => Precursor Z. (8S)-3',8-Cyclo-7,8-dihydroguanosine 5'-triphosphate + H2O <=> Precursor Z + Diphosphate (R11372, EC 4.6.1.17). Catalysed by cyclic pyranopterin monophosphate synthase: C6V83_08455.
3) Precursor Z => Molybdopterin. Precursor Z + 2 Thiocarboxy-[sulfur-carrier protein] <=> Molybdopterin + 2 Sulfur-carrier protein (R09395, EC 2.8.1.12). Catalysed by molybdopterin synthase catalytic subunit: C6V83_08450.
4) Molybdopterin => Adenylated molybdopterin. Reaction R09726. No gene is listed for this step.
5) Adenylated molybdopterin => Molybdoenzyme molybdenum cofactor. Adenylated molybdopterin + Molybdate <=> Molybdoenzyme molybdenum cofactor + AMP + H2O (R09735, EC 2.10.1.1). Catalysed by molybdopterin molybdotransferase: C6V83_05245.

Further reactions:
* GTP => 2,5-Diamino-6-(5-phospho-D-ribosylamino)pyrimidin-4(3H)-one. GTP + 4 H2O <=> Formate + 2,5-Diamino-6-(5-phospho-D-ribosylamino)pyrimidin-4(3H)-one + 2 Orthophosphate (R00425, EC 3.5.4.25). Catalysed by 3,4-dihydroxy 2-butanone 4-phosphate synthase / GTP cyclohydrolase II: C6V83_10410.
* 7,8-Dihydroneopterin => 7,8-Dihydroxanthopterin. 7,8-Dihydroneopterin + Oxygen <=> 7,8-Dihydroxanthopterin + Formate + Glycolaldehyde (R11037, EC 1.13.11.81). Catalysed by 7,8-dihydroneopterin aldolase/epimerase/oxygenase: folB.
* 7,8-Dihydroneopterin <=> 7,8-Dihydromonapterin (R11073, EC 5.1.99.8). Catalysed by 7,8-dihydroneopterin aldolase/epimerase/oxygenase: folB.
* Dihydrofolate <=> Folate. Dihydrofolate + NAD+ <=> Folate + NADH + H+ (R02235, EC 1.5.1.3). Catalysed by dihydrofolate reductase: C6V83_09405.
* Folate => Tetrahydrofolate. Tetrahydrofolate + 2 NAD+ <=> Folate + 2 NADH + 2 H+ (R00937, EC 1.5.1.3). Catalysed by dihydrofolate reductase: C6V83_09405.
* Tetrahydrofolate <=> THF-L-glutamate. ATP + Tetrahydrofolate + L-Glutamate <=> ADP + Orthophosphate + THF-L-glutamate (R00942, EC 6.3.2.17). Catalysed by dihydrofolate synthase / folylpolyglutamate synthase: C6V83_08755.
* Folate => Tetrahydrofolate. Tetrahydrofolate + 2 NADP+ <=> Folate + 2 NADPH + 2 H+ (R00940, EC 1.5.1.3). Catalysed by dihydrofolate reductase: C6V83_09405.
* Dihydrofolate <=> Folate. Dihydrofolate + NADP+ <=> Folate + NADPH + H+ (R02236, EC 1.5.1.3). Catalysed by dihydrofolate reductase: C6V83_09405.
* 4a-Hydroxytetrahydrobiopterin => Dihydrobiopterin. 4a-Hydroxytetrahydrobiopterin <=> Dihydrobiopterin + H2O (R04734, EC 4.2.1.96). Catalysed by 4a-hydroxytetrahydrobiopterin dehydratase: C6V83_08380.
* 7,8-Dihydrobiopterin => Tetrahydrobiopterin. Tetrahydrobiopterin + NADP+ <=> 7,8-Dihydrobiopterin + NADPH + H+ (R11765, EC 1.5.1.3). Catalysed by dihydrofolate reductase: C6V83_09405.
* Molybdoenzyme molybdenum cofactor => Guanylyl molybdenum cofactor. Molybdoenzyme molybdenum cofactor + GTP <=> Guanylyl molybdenum cofactor + Diphosphate (R11581, EC 2.7.7.77). Catalysed by molybdenum cofactor guanylyltransferase: C6V83_08740.
* Chorismate => 4-Amino-4-deoxychorismate. Chorismate + L-Glutamine <=> 4-Amino-4-deoxychorismate + L-Glutamate (R01716, EC 2.6.1.85). Catalysed by para-aminobenzoate synthetase component II: C6V83_01610; para-aminobenzoate synthetase component I: C6V83_05425.
* 4-Amino-4-deoxychorismate => 4-Aminobenzoate. 4-Amino-4-deoxychorismate <=> 4-Aminobenzoate + Pyruvate (R05553, EC 4.1.3.38). Catalysed by 4-amino-4-deoxychorismate lyase: C6V83_04475.
* THF-polyglutamate <=> THF-polyglutamate. ATP + THF-polyglutamate(n) + L-Glutamate <=> ADP + Orthophosphate + THF-polyglutamate(n+1) (R04241, EC 6.3.2.17). Catalysed by dihydrofolate synthase / folylpolyglutamate synthase: C6V83_08755.

Other genes on the map:
* [EC:3.1.3.1]

Modules complete in this genome:
* Tetrahydrofolate biosynthesis, GTP => THF (M00126)
